1,4-dihydroxy-2-naphthoate biosynthesis in Oceanihabitans sediminis

Class: Quinol/quinone metabolism. Proteins placed by automatic annotation (unreviewed entries).

Sub-pathway: 1,4-dihydroxy-2-naphthoate from chorismate
Step 2 of 7: 2-succinyl-5-enolpyruvyl-6-hydroxy-3-cyclohexene-1-carboxylic-acid synthase (EC 2.2.1.9). Genes: menD (DU428_07465, A0A368P598)
  isochorismate + 2-oxoglutarate + H(+) = 5-enolpyruvoyl-6-hydroxy-2-succinyl-cyclohex-3-ene-1-carboxylate + CO2 [RHEA:25593]
Step 6 of 7: 1,4-dihydroxy-2-naphthoyl-CoA synthase (EC 4.1.3.36). Genes: menB (DU428_07445, A0A368P754)
  2-succinylbenzoyl-CoA + H(+) = 1,4-dihydroxy-2-naphthoyl-CoA + H2O [RHEA:26562]
